Pathway: Monobactam biosynthesis - Bibersteinia trehalosi USDA-ARS-USMARC-189
KEGG pathway btrh00261
Organism: Bibersteinia trehalosi USDA-ARS-USMARC-189 (Prokaryotes > Bacteria > other Gammaproteobacteria > Bibersteinia)
Genes are placed on KEGG's reference pathway by orthology. The organism may not use every step.
Class: Metabolism > Biosynthesis of other secondary metabolites

Reactions:
  L-Aspartate => 4-Phospho-L-aspartate. ATP + L-Aspartate <=> ADP + 4-Phospho-L-aspartate (R00480, EC 2.7.2.4). Catalysed by aspartate kinase: F543_12530; bifunctional aspartokinase / homoserine dehydrogenase 1: F543_8080.
  Pyruvate + L-Aspartate 4-semialdehyde => (2S,4S)-4-Hydroxy-2,3,4,5-tetrahydrodipicolinate. L-Aspartate 4-semialdehyde + Pyruvate <=> (2S,4S)-4-Hydroxy-2,3,4,5-tetrahydrodipicolinate + H2O (R10147, EC 4.3.3.7). Catalysed by 4-hydroxy-tetrahydrodipicolinate synthase: F543_13380.
  (2S,4S)-4-Hydroxy-2,3,4,5-tetrahydrodipicolinate => 2,3,4,5-Tetrahydrodipicolinate. 2,3,4,5-Tetrahydrodipicolinate + NAD+ + H2O <=> (2S,4S)-4-Hydroxy-2,3,4,5-tetrahydrodipicolinate + NADH + H+ (R04198, EC 1.17.1.8). Catalysed by 4-hydroxy-tetrahydrodipicolinate reductase: F543_10780.
  (2S,4S)-4-Hydroxy-2,3,4,5-tetrahydrodipicolinate => 2,3,4,5-Tetrahydrodipicolinate. 2,3,4,5-Tetrahydrodipicolinate + NADP+ + H2O <=> (2S,4S)-4-Hydroxy-2,3,4,5-tetrahydrodipicolinate + NADPH + H+ (R04199, EC 1.17.1.8). Catalysed by 4-hydroxy-tetrahydrodipicolinate reductase: F543_10780.

Other genes on the map:
  F543_3760: Aspartate-semialdehyde dehydrogenase [K00133; EC 1.2.1.11]
